# MARCHF8
Organism: Homo sapiens
Evidence: text mining, prediction, high-throughput screens or automatic expansion of pathway diagrams; not curated as such by hand
Identifier: Q5T0T0
Protein name: E3 ubiquitin-protein ligase MARCHF8

Text-mined or predicted regulation:
1. Transcription factors without a cited paper, each regulates transcription of MARCHF8: ATF3, MAX, SIN3A, USF1 [ENCODE-proximal]; CEBPA, CTCF, EGR1, ETS1, FOS, FOXA1, FOXP1, GATA2, GATA3, HNF4A, STAT1, TAL1, TFAP2C, ZNF263 [PAZAR, DoRothEA confidence D]; FOXJ2, FOXK2, NFE2L1, TFDP1 [ReMap, DoRothEA confidence D]; MEIS2, TCF7 [HOCOMOCO, ReMap, DoRothEA confidence C]; NFE2 [ENCODE-proximal, ReMap, DoRothEA confidence D]; PKNOX1 [JASPAR, ReMap, DoRothEA confidence C]; SPI1 [JASPAR, PAZAR, DoRothEA confidence C]; USF2 [ENCODE-proximal, HOCOMOCO, JASPAR, ReMap, DoRothEA confidence C]